MapMan bin: Vesicle trafficking > post-Golgi trafficking > vesicle tethering > Golgin-mediated tethering > golgin (GC3/GC4)
Species: Magnolia biondii
Database: MapMan bin assignment (PLAZA 5.0)
Identifier: 22.3.4.10.5
Parent bin: Vesicle trafficking > post-Golgi trafficking > vesicle tethering > Golgin-mediated tethering

Genes assigned to this bin (1):
- MBI07_g11740_MAGBIO
